Organism: Thauera aminoaromatica. Proteins placed by automatic annotation (unreviewed entries).

Sub-pathway: sn-glycerol 3-phosphate from glycerol
Step 1 of 1: glycerol kinase (EC 2.7.1.30). Genes: glpK (Tmz1t_1242, C4ZLU6)
  glycerol + ATP = sn-glycerol 3-phosphate + ADP + H(+) [RHEA:21644]

Pathway: glycerol degradation via glycerol kinase pathway (polyol metabolism) in Thauera aminoaromatica.
